AGORA2 Enterobacteriaceae bacterium 9 2 54FAA: Vitamin B2 metabolism
Organism: Enterobacteriaceae bacterium 9 2 54FAA
14 reactions and 14 genes.

1. 3,4-Dihydroxy-2-butanone-4-phosphate synthase, EC 4.1.99.12
   D-ribulose 5-phosphate(2-) -> 3,4-dihydroxy-2-butanone 4-phosphate + Formate + proton  (cytosol)
   Genes: 469613.3.3057_6.peg

2. riboflavin synthase, EC 2.5.1.9
   4-(1-D-Ribitylamino)-5-aminouracil + 3,4-dihydroxy-2-butanone 4-phosphate -> 6,7-Dimethyl-8-(1-D-ribityl)lumazine + 2 Water + hydrogenphosphate  (cytosol)
   Genes: 469613.3.1330_8.peg

3. riboflavin synthase, EC 2.5.1.9
   2 6,7-Dimethyl-8-(1-D-ribityl)lumazine -> 4-(1-D-Ribitylamino)-5-aminouracil + Riboflavin  (cytosol)
   Genes: 469613.3.2362_10.peg

4. Riboflavin Kinase, EC 2.7.1.26
   ATP + Riboflavin -> ADP + FMN + proton  (cytosol)
   Genes: 469613.3.1729_17_19.peg

5. FMN Adenylyltransferase, EC 2.7.7.2
   ATP + FMN + proton -> Flavin adenine dinucleotide oxidized + Diphosphate  (cytosol)
   Genes: 469613.3.1729_17_19.peg

6. FMN reductase, EC 1.5.1.29
   FMN + proton + Nicotinamide adenine dinucleotide phosphate - reduced -> Reduced FMN + Nicotinamide adenine dinucleotide phosphate  (cytosol)
   Genes: 469613.3.peg.623

7. diaminohydroxyphosphoribosylaminopryrimidine deaminase (25drapp), EC 3.5.4.26
   2,5-Diamino-6-(ribosylamino)-4-(3H)-pyrimidinone 5-phosphate + Water + proton -> 5-Amino-6-(5-phosphoribosylamino)uracil + Ammonium  (cytosol)
   Genes: 469613.3.1331_2_5.peg

8. 5-amino-6-(5-phosphoribosylamino)uracil reductase, EC 1.1.1.193
   5-Amino-6-(5-phosphoribosylamino)uracil + proton + Nicotinamide adenine dinucleotide phosphate - reduced -> 5-Amino-6-(5-phosphoribitylamino)uracil + Nicotinamide adenine dinucleotide phosphate  (cytosol)
   Genes: 469613.3.1331_2_5.peg

9. pyrimidine phosphatase, EC 3.1.3.-
   5-Amino-6-(5-phosphoribitylamino)uracil + Water -> 4-(1-D-Ribitylamino)-5-aminouracil + hydrogenphosphate  (cytosol)

10. Ferroxidase, EC 1.16.3.1
   4 Fe2+ + 4 proton + O2 -> 4 Fe3+ + 2 Water  (cytosol)
   Genes: 469613.3.peg.108 or 469613.3.peg.2022

11. GTP cyclohydrolase II, EC 3.5.4.25
   GTP + 3 Water -> 2,5-Diamino-6-hydroxy-4-(5-phosphoribosylamino)-pyrimidine + Formate + 2 proton + Diphosphate  (cytosol)
   Genes: 469613.3.2495.peg

12. diaminohydroxyphosphoribosylaminopyrimidine deaminase, EC 3.5.4.26
   2,5-Diamino-6-hydroxy-4-(5-phosphoribosylamino)-pyrimidine + Water + proton -> 5-Amino-6-(5-phosphoribosylamino)uracil + Ammonium  (cytosol)
   Genes: 469613.3.peg.1331

13. GTP diphosphokinase, EC 2.7.6.5
   ATP + GTP -> AMP + Guanosine 3-diphosphate 5-triphosphate + proton  (cytosol)
   Genes: 469613.3.peg.230 or 469613.3.peg.4045

14. 5-Nucleotidase (dTMP), EC 3.1.3.35, 3.1.3.5, 3.1.3.89
   Water + NMN -> hydrogenphosphate + N-Ribosylnicotinamide  (cytosol)
   Genes: 469613.3.peg.1224 or 469613.3.peg.2465